Heparan sulfate biosynthesis in Circaetus pectoralis

Class: Glycan metabolism. Proteins placed by automatic annotation (unreviewed entries).

Member: [heparan sulfate]-glucosamine N-sulfotransferase (EC 2.8.2.8). Genes: Ndst1 (CIRPEC_R11979, A0A7L3ZFP3)
  alpha-D-glucosaminyl-[heparan sulfate](n) + 3'-phosphoadenylyl sulfate = N-sulfo-alpha-D-glucosaminyl-[heparan sulfate](n) + adenosine 3',5'-bisphosphate + 2 H(+) [RHEA:21980]
Member: protein xylosyltransferase (EC 2.4.2.26). Genes: Xylt1 (CIRPEC_R12079, A0A7L3ZKD7), Xylt2 (CIRPEC_R12132, A0A7L3ZNQ6)
  L-seryl-[protein] + UDP-alpha-D-xylose = 3-O-(beta-D-xylosyl)-L-seryl-[protein] + UDP + H(+) [RHEA:50192]
Other members. Genes: Ndst2 (CIRPEC_R11078, A0A7L4A0J6), Ndst4 (CIRPEC_R11287, A0A7L4A6X7)
